Target: A0A8I6ALV8
Organism: Rattus norvegicus (translated from human by orthology)
Evidence: text mining, prediction, high-throughput screens or automatic expansion of pathway diagrams; not curated as such by hand
Identifier: A0A8I6ALV8

Text-mined or predicted regulation:
- Klf6 (Krueppel-like factor 6) induces transcription of A0A8I6ALV8 [ExTRI; PMID 20123021]
- Transcription factors without a cited paper, each regulates transcription of A0A8I6ALV8: A0A0A0MY02, Pax6, Tfdp1 [ReMap, DoRothEA confidence D]; A0A8I5ZMQ8, A6KC47, E2f4, Esr1, Ets1, Foxp1, Hnf4a, Mitf, Spi1, Tfap2c [PAZAR, DoRothEA confidence D]; E2f6, Ep300 [ENCODE-distal]